Reactions with no subsystem in Gracilibacillus ureilyticus CGMCC 1 7727
Subsystem of EMBL GEMs Gracilibacillus ureilyticus CGMCC 1 7727, a genome-scale metabolic model of Gracilibacillus ureilyticus CGMCC 1 7727. It holds 14 reactions and 13 genes.

1. 4 carboxymuconolactone decarboxylase (CMLDC), EC 4.1.1.44
   4-Carboxymuconolactone -> CO2 + H+ + 5-Oxo-4,5-dihydrofuran-2-acetate  (cytosol)

2. NAD(P)H-flavin oxidoreductase (FLDO), EC 1.5.1.39
   Reduced FMN + Nicotinamide adenine dinucleotide phosphate -> FMN + H+ + Nicotinamide adenine dinucleotide phosphate - reduced  (cytosol)
   Genes: WP_089743419.1 or WP_089743773.1

3. Glutathione peroxidase (GTHPe_1)
   Oxidized glutathione + 2 H2O <-> 2 Reduced glutathione + Hydrogen peroxide  (extracellular space)
   Genes: WP_089739831.1

4. IMP cyclohydrolase (ICH), EC 3.5.4.10
   5-Formamido-1-(5-phospho-D-ribosyl)imidazole-4-carboxamide -> H2O + IMP  (cytosol)
   Genes: WP_089740498.1

5. Acetohydroxy acid isomeroreductase (KARA1i), EC 1.1.1.86
   (S)-2-Acetolactate + H+ + Nicotinamide adenine dinucleotide phosphate - reduced -> (R)-2,3-Dihydroxy-3-methylbutanoate + Nicotinamide adenine dinucleotide phosphate  (cytosol)
   Genes: WP_089742023.1

6. Methylmalonate semialdehyde dehydrogenase (MMSAD1_1)
   Coenzyme A + Nicotinamide adenine dinucleotide + 2R 2 Methyl 3 oxopropanoate -> CO2 + Nicotinamide adenine dinucleotide - reduced + Propanoyl-CoA  (cytosol)
   Genes: WP_089742576.1

7. Nicotinate phosphoribosyltransferase (NCTPPRT)
   Nicotinate D-ribonucleotide + Diphosphate <-> H+ + Nicotinate + 5-Phospho-alpha-D-ribose 1-diphosphate  (cytosol)
   Genes: WP_089739656.1

8. Phosphoglycerate kinase (PGK_1)
   3-Phospho-D-glyceroyl phosphate + ADP <-> 3-Phospho-D-glycerate + ATP  (cytosol)
   Genes: WP_089741035.1

9. Phosphoglycerate mutase (PGM_1), EC 5.4.2.12
   3-Phospho-D-glycerate <-> D-Glycerate 2-phosphate  (cytosol)
   Genes: WP_089739545.1 or WP_089741031.1

10. SCYSSL (SCYSSL_1)
   2 Reduced glutathione + S-Sulfo-L-cysteine <-> L-Cysteine + Oxidized glutathione + H+ + Sulfite  (cytosol)

11. O succinylhomoserine lyase  L cysteine (SHSL1_1)
   L-Cysteine + O-Succinyl-L-homoserine -> H+ + Succinate + L Cystathionine  (cytosol)
   Genes: WP_089739927.1

12. Cystathionine g lyase (CYSTGL_1)
   H2O + L Cystathionine -> 2-Oxobutanoate + L-Cysteine + Ammonium  (cytosol)
   Genes: WP_089741192.1

13. Biomass reaction (Growth)
   0.000215957 10-Formyltetrahydrofolate + 0.497466 L-Alanine + 0.000215957 S-Adenosyl-L-methionine + 0.286451 L-Arginine + 0.233442 L-Asparagine + 0.233442 L-Aspartate + 52.4155 ATP + 0.00504062 Calcium + 0.00504062 Chloride + 0.000557809 Coenzyme A + 9.68419e-05 Co2+ + 0.129292 CTP + 0.000686609 Cu2+ + 0.0886878 L-Cysteine + 0.0253397 DATP + 0.0261638 DCTP + 0.0261638 DGTP + 0.0253397 DTTP + 0.000215957 Flavin adenine dinucleotide oxidized + 0.00650293 Fe2+ + 0.00756142 Fe3+ + 0.254849 L-Glutamine + 0.254849 L-Glutamate + 0.59329 Glycine + 0.208303 GTP + 47.0666 H2O + 0.0917461 L-Histidine + 0.281354 L-Isoleucine + 0.189029 Potassium + 0.436303 L-Leucine + 0.332324 L-Lysine + 0.148832 L-Methionine + 0.00840103 Magnesium + 0.000215957 5,10-Methylenetetrahydrofolate + 0.000669178 Mn2+ + 9.68419e-05 Menaquinol 8 + 0.00177318 Nicotinamide adenine dinucleotide + 0.000432883 Nicotinamide adenine dinucleotide phosphate + 0.179414 L-Phenylalanine + 0.214074 L-Proline + 0.000215957 Pyridoxal 5'-phosphate + 0.000215957 Riboflavin + 0.208977 L-Serine + 0.004201 Sulfate + 0.000215957 5,6,7,8-Tetrahydrofolate + 0.000215957 Thiamine diphosphate + 0.245675 L-Threonine + 0.0550478 L-Tryptophan + 0.133541 L-Tyrosine + 0.0968419 Undecaprenyl-diphospho-N-acetylmuramoyl-(N-acetylglucosamine)-L-ala-D-glu-meso-2,6-diaminopimeloyl-D-ala-D-ala + 0.139553 UTP + 0.409798 L-Valine + 0.000330231 Zinc -> 52.2462 ADP + 52.2462 H+ + 52.242 Phosphate + 0.749462 Diphosphate  (cytosol)

14. Cystathionine b lyase (CYSTL_1)
   H2O + L Cystathionine -> L-Homocysteine + Ammonium + Pyruvate  (cytosol)
   Genes: WP_089739928.1

Genes: WP_089741192.1, WP_089739928.1, WP_089743419.1, WP_089743773.1, WP_089739831.1, WP_089740498.1, WP_089742023.1, WP_089742576.1, WP_089739656.1, WP_089741035.1, WP_089739545.1, WP_089741031.1, WP_089739927.1